Mucin type O-glycan biosynthesis - Scyliorhinus canicula (smaller spotted catshark)
KEGG pathway scau00512
Organism: Scyliorhinus canicula (smaller spotted catshark) (Eukaryotes > Animals > other Vertebrates > Cartilaginous fishes)
The steps and any description are KEGG's general ones. This genome's genes are matched to them by orthology.
Class: Metabolism > Glycan biosynthesis and metabolism

O-glycan biosynthesis, mucin type core (module M00056, partly present):
1. [Protein]-L-serine + UDP-N-acetyl-D-galactosamine => Tn antigen. Reaction R05907. No gene is listed for this step.
2. Tn antigen => Thomsen-Friedenreich antigen. UDP-D-galactose + Tn antigen <=> UDP + Thomsen-Friedenreich antigen (R05908, EC 2.4.1.122). Catalysed by C1GALT1-specific chaperone 1: c1galt1c1 (119951724).
3. Thomsen-Friedenreich antigen => (Gal)1 (GalNAc)1 (GlcNAc)1 (Ser/Thr)1. UDP-N-acetyl-D-glucosamine + Thomsen-Friedenreich antigen <=> UDP + G00025 (R05912, EC 2.4.1.102). Catalysed by N-acetylglucosaminyltransferase 3, mucin type: 119967822; beta-1,6-N-acetylglucosaminyltransferase 4: 119970601.
4. From the product of step 1: Tn antigen => (GalNAc)1 (GlcNAc)1 (Ser/Thr)1. Reaction R05909. No gene is listed for this step.
5. (GalNAc)1 (GlcNAc)1 (Ser/Thr)1 => (GalNAc)1 (GlcNAc)2 (Ser/Thr)1. UDP-N-acetyl-D-glucosamine + G00028 <=> UDP + G00029 (R05915, EC 2.4.1.148). Catalysed by N-acetylglucosaminyltransferase 3, mucin type: 119967822.
6. From the product of step 1: Tn antigen => (GalNAc)1 (GlcNAc)1 (Ser/Thr)1. Reaction R05910. No gene is listed for this step.

Further reactions:
Thomsen-Friedenreich antigen => Sialyl T antigen. CMP-N-acetylneuraminate + Thomsen-Friedenreich antigen <=> CMP + Sialyl T antigen (R05913, EC 2.4.3.4). Catalysed by beta-galactoside alpha-2,3-sialyltransferase (sialyltransferase 4A): 119972307; beta-galactoside alpha-2,3-sialyltransferase (sialyltransferase 4B): st3gal8 (119969771), st3gal2 (119971503).
Sialyl T antigen => (Gal)1 (GalNAc)1 (Neu5Ac)2 (Ser/Thr)1. CMP-N-acetylneuraminate + Sialyl T antigen <=> CMP + G00027 (R05914, EC 2.4.3.3, 2.4.3.7). Catalysed by N-acetylgalactosaminide alpha-2,6-sialyltransferase (sialyltransferase 7C): 119957233, st6galnac3 (119964371); alpha-N-acetylgalactosaminide alpha-2,6-sialyltransferase (sialyltransferase 7B): st6galnac (119953553).
Thomsen-Friedenreich antigen => (Gal)1 (GalNAc)1 (Neu5Ac)1 (Ser/Thr)1. CMP-N-acetylneuraminate + Thomsen-Friedenreich antigen <=> CMP + G10794 (R12704, EC 2.4.3.3). Catalysed by alpha-N-acetylgalactosaminide alpha-2,6-sialyltransferase (sialyltransferase 7B): st6galnac.
(GalNAc)1 (GlcNAc)1 (Ser/Thr)1 => (Gal)1 (GalNAc)1 (GlcNAc)1 (Ser/Thr)1. UDP-D-galactose + G00031 <=> UDP + G00032 (R07628, EC 2.4.1.-). Catalysed by beta-1,4-galactosyltransferase 5: 119969489.
